A KEGG organism pathway
Organism: Corallococcus coralloides (Prokaryotes > Bacteria > Myxococcota > Corallococcus)
Derived from the reference map by orthology, which does not show that the pathway is active here.

Interactions and regulation (reference wiring, genes placed by orthology)
- Key: -> activation, -| inhibition, => induced expression, =| repressed expression, --- binding, -+- dissociation, ..> indirect effect, -/- lost interaction, ... state change.
- yvqK -> Cob(II)alamin (binding/association)
- Cobamide coenzyme -> mutA/mutB
- Cobamide coenzyme --- argK
- argK --- mutA/mutB

Genes
- yvqK (COCOR_06487): putative ATP:cob(I)alamin adenosyltransferase [K00798; EC 2.5.1.17]
- argK (COCOR_06685): arginine/ornithine transport system ATPase [K07588; EC 3.6.5.-]
- mutA (COCOR_06683): methylmalonyl-CoA mutase subunit beta [K01847; EC 5.4.99.2]
- mutB (COCOR_06684): methylmalonyl-CoA mutase [K01847; EC 5.4.99.2]
- metH (COCOR_01995): 5-methyltetrahydrofolate--homocysteine methyltransferase [K00548; EC 2.1.1.13]

The pathway described above: Cobalamin transport and metabolism - Corallococcus coralloides
KEGG pathway ccx04980
Class: Organismal Systems > Digestive system
